Lelliottia_amnigena_S10_bc10__testmultiplegenomes_RAST_fbamodel_SEED_model (TheMEMOLab/SalmonMicrobialGenomeAtlas_SMGA): Butanoate metabolism
Organism: Lelliottia amnigena
3 reactions and 7 genes.
The model file names no subsystems; reactions are grouped by the subsystem or pathway that their identifiers have in BiGG, VMH, KEGG or MetaCyc, so a group may be only a fragment of its pathway.

- NAD + BDOH <=> NADH + H+ + (-)-acetoin in the cytosol_0. R Butane 2 3 diol NAD plus oxidoreductase (EC 1.1.1.4), encoded by Lelliottia_amnigena_S10_bc10__testmultiplegenomes.RAST.CDS.9 or Lelliottia_amnigena_S10_bc10__testmultiplegenomes.RAST.CDS.10 or Lelliottia_amnigena_S10_bc10__testmultiplegenomes.RAST.CDS.11.
- H+ + (2S)-2-hydroxy-2-methyl-3-oxobutanoate => CO2 + (-)-acetoin in the cytosol_0. S 2 Hydroxy 2 methyl 3 oxobutanoate carboxy lyase (EC 4.1.1.5), encoded by Lelliottia_amnigena_S10_bc10__testmultiplegenomes.RAST.CDS.13.
- ATP + CoA + Acetoacetate => PPi + AMP + H+ + Acetoacetyl-CoA in the cytosol_0. Acetoacetate:CoA ligase (AMP-forming) (EC 6.2.1.16), encoded by Lelliottia_amnigena_S10_bc10__testmultiplegenomes.RAST.CDS.501 or Lelliottia_amnigena_S10_bc10__testmultiplegenomes.RAST.CDS.5042 or Lelliottia_amnigena_S10_bc10__testmultiplegenomes.RAST.CDS.500.

Genes: Lelliottia_amnigena_S10_bc10__testmultiplegenomes.RAST.CDS.9, Lelliottia_amnigena_S10_bc10__testmultiplegenomes.RAST.CDS.10, Lelliottia_amnigena_S10_bc10__testmultiplegenomes.RAST.CDS.11, Lelliottia_amnigena_S10_bc10__testmultiplegenomes.RAST.CDS.13, Lelliottia_amnigena_S10_bc10__testmultiplegenomes.RAST.CDS.501, Lelliottia_amnigena_S10_bc10__testmultiplegenomes.RAST.CDS.5042, Lelliottia_amnigena_S10_bc10__testmultiplegenomes.RAST.CDS.500